Glutathione metabolism in Streptococcus vulneris
Subsystem of 2853160.3 (emmamglass/ProbioticsAndWomensHealth), a genome-scale metabolic model of Streptococcus vulneris. It holds 6 reactions and 8 genes.
The model file names no subsystems; reactions are grouped by the subsystem or pathway that their identifiers have in BiGG, VMH, KEGG or MetaCyc, so a group may be only a fragment of its pathway.
The model names genes by KEGG entries, such as spn:SP_0918. These are probably homologs, not this organism's own genes.

1. S-adenosylmethioninamine:cadaverine 3-aminopropyltransferase (rxn12049_c), EC 2.5.1.16
   Cadaverine + S-Adenosylmethioninamine ⇌ Aminopropylcadaverine + H+ + 5-Methylthioadenosine  (cytosol)
   Genes: spn:SP_0918

2. Cytosol Aminopeptidase (rxn31689_c), EC 3.4.11.1, 3.4.11.2, 3.4.11.23
   R-S-Cysteinylglycine + H2O ⇌ R-S-Alanine + Glycine  (cytosol)
   Genes: sgw:D7D53_03250

3. L-cysteinylglycine dipeptidase (rxn32991_c), EC 3.4.11.1, 3.4.11.2, 3.4.11.23
   Cys-Gly + H2O ⇌ Glycine + L-Cysteine  (cytosol)
   Genes: sgw:D7D53_03250

4. Gamma-Glutamylcysteine Synthetase (rxn27893_c), EC 6.3.2.2
   ATP + L-Glutamate + L-Cysteine → gamma-Glutamylcysteine + ADP + Phosphate + H+  (cytosol)
   Genes: sgy:Sgly_0924

5. GLUTATHIONE PEROXIDASE 6 (rxn33349_c), EC 1.11.1.9
   H2O2 + 2 GSH → 2 H2O + Oxidized glutathione  (cytosol)
   Genes: hnv:DDQ68_09285 or sgw:D7D53_07315 or hyj:FHG12_14685

6. Glutathione Reductase (Nadph) (rxn32133_c), EC 1.6.4.2, 1.8.1.7
   NADPH + H+ + Oxidized glutathione ⇌ NADP + 2 GSH  (cytosol)
   Genes: std:SPPN_04015 or llm:llmg_2331

Genes: hnv:DDQ68_09285, sgw:D7D53_07315, hyj:FHG12_14685, std:SPPN_04015, llm:llmg_2331, spn:SP_0918, sgy:Sgly_0924, sgw:D7D53_03250